Organism: Jiella endophytica. Proteins placed by automatic annotation (unreviewed entries).

Sub-pathway: CMP-3-deoxy-D-manno-octulosonate from 3-deoxy-D-manno-octulosonate and CTP
Step 1 of 1: 3-deoxy-manno-octulosonate cytidylyltransferase (EC 2.7.7.38). Genes: kdsB (E3C22_19010, A0A4Y8RE77)
  3-deoxy-alpha-D-manno-oct-2-ulosonate + CTP = CMP-3-deoxy-beta-D-manno-octulosonate + diphosphate [RHEA:23448]

Pathway: CMP-3-deoxy-D-manno-octulosonate biosynthesis (nucleotide-sugar biosynthesis) in Jiella endophytica.
